RNA biosynthesis > RNA polymerase I-dependent transcription > TFIf basal transcription factor heterodimer
Fragaria vesca, MapMan bin assignment (PLAZA 5.0)

Identifier: 15.2.5
Parent bin: RNA biosynthesis > RNA polymerase I-dependent transcription
Child terms with annotated genes: RNA biosynthesis > RNA polymerase I-dependent transcription > TFIf basal transcription factor heterodimer > small subunit (1); RNA biosynthesis > RNA polymerase I-dependent transcription > TFIf basal transcription factor heterodimer > large subunit (3)

RNA biosynthesis > RNA polymerase I-dependent transcription > TFIf basal transcription factor heterodimer > small subunit (1):
FvH4_4g22530

RNA biosynthesis > RNA polymerase I-dependent transcription > TFIf basal transcription factor heterodimer > large subunit (3):
- FvH4_6g34180
- FvH4_2g14600
- FvH4_6g47280
